Carbohydrate-active enzymes of one genome, by CAZy family (locus or protein name [GenBank protein]).
Glycoside Hydrolases (GH) in 67 proteins; GlycosylTransferases (GT) in 43 proteins; Polysaccharide Lyases (PL) in 2 proteins; Carbohydrate Esterases (CE) in 3 proteins; Carbohydrate-Binding Modules (CBM) in 13 proteins

GH1
  MNR00_06420 [UNK72073.1]
  MNR00_01235 [UNK71098.1]
  MNR00_15640 [UNK70571.1]
GH2
  MNR00_15200 [UNK70485.1]
  MNR00_08275 [UNK72419.1]
  MNR00_15145 [UNK70474.1]
GH3
  MNR00_05175 [UNK71847.1]
  MNR00_05290 [UNK71869.1]
  MNR00_14950 [UNK70435.1]
  MNR00_07255 [UNK72231.1]
  MNR00_02575 [UNK71358.1]
  MNR00_05860 [UNK71973.1]
  MNR00_05180 [UNK71848.1]
GH5
  MNR00_02520 [UNK71347.1]
  MNR00_10280 [UNK69565.1]
  MNR00_01635 [UNK71177.1]
  MNR00_01470 [UNK71144.1]
  MNR00_09595 [UNK69440.1]
GH13
  MNR00_03875 [UNK71608.1]
  MNR00_09140 [UNK72560.1]
  MNR00_15680 [UNK70579.1]
GH15
  MNR00_01330 [UNK71116.1]
GH18
  MNR00_01665 [UNK71183.1]
GH20
  MNR00_01660 [UNK71182.1]
  MNR00_17150 [UNK70856.1]
  MNR00_12640 [UNK70005.1]
GH20+CBM32
  MNR00_16930 [UNK70814.1]
  MNR00_12240 [UNK69930.1]
GH29
  MNR00_09745 [UNK69467.1]
  MNR00_07340 [UNK72247.1]
  MNR00_09780 [UNK69474.1]
  MNR00_02145 [UNK71277.1]
  MNR00_02730 [UNK71388.1]
GH29+GH136
  MNR00_15900 (fragment) [UNK70620.1]
GH30+CBM13+GH43
  MNR00_14360 [UNK70329.1]
GH35
  MNR00_06450 [UNK72078.1]
  MNR00_15850 [UNK70612.1]
  MNR00_14345 [UNK70326.1]
GH36
  MNR00_04140 [UNK71660.1]
  MNR00_04120 [UNK71656.1]
  MNR00_15055 [UNK70456.1]
  MNR00_06460 [UNK72080.1]
GH38
  MNR00_01620 [UNK71174.1]
GH42
  MNR00_16005 [UNK70640.1]
GH63
  MNR00_16015 [UNK70642.1]
GH65
  MNR00_04380 [UNK71703.1]
GH95
  MNR00_00610 [UNK70978.1]
GH95+CBM13
  MNR00_14365 [UNK70330.1]
GH101+CBM51
  MNR00_00940 [UNK71040.1]
GH116
  MNR00_01210 [UNK71093.1]
GH120
  MNR00_15210 (fragment) [UNK70487.1]
  MNR00_15110 (fragment) [UNK70467.1]
GH123
  MNR00_08280 [UNK72420.1]
GH136+CBM16
  MNR00_00845 [UNK71022.1]
GH141
  MNR00_15430 [UNK70531.1]
GH154
  MNR00_02700 [UNK71382.1]
GH171
  MNR00_05285 [UNK71868.1]
GH172
  MNR00_01195 [UNK71090.1]
GH183
  MNR00_01140 [UNK71079.1]
GH183+CBMnc
  MNR00_01175 [UNK71086.1]
GH184
  MNR00_04360 [UNK71699.1]
GHnc
  MNR00_09170 [UNK69361.1]
GT1
  MNR00_03180 [UNK72501.1]
  MNR00_15730 [UNK70589.1]
  MNR00_10370 [UNK69582.1]
GT2
  MNR00_11250 [UNK72582.1]
  MNR00_11060 [UNK69709.1]
  MNR00_11185 [UNK69734.1]
  MNR00_11655 [UNK69822.1]
  MNR00_00980 [UNK71048.1]
  MNR00_14770 [UNK70400.1]
  MNR00_13385 [UNK70147.1]
  MNR00_13305 [UNK70132.1]
  MNR00_11105 [UNK69718.1]
  MNR00_11065 [UNK69710.1]
GT4
  MNR00_11175 [UNK69732.1]
  MNR00_13405 [UNK70151.1]
  MNR00_13200 (fragment) [UNK70112.1]
  MNR00_07745 (GlgA) [UNK72321.1]
  MNR00_13390 [UNK70148.1]
  MNR00_13180 [UNK70108.1]
  MNR00_01245 [UNK71100.1]
  MNR00_13350 [UNK72605.1]
  MNR00_13340 [UNK70139.1]
  MNR00_13220 [UNK70116.1]
  MNR00_01835 [UNK71216.1]
  MNR00_13360 [UNK70142.1]
  MNR00_13355 [UNK70141.1]
  MNR00_11125 [UNK69722.1]
GT4+GT2
  MNR00_13345 [UNK70140.1]
GT20
  MNR00_09810 [UNK69480.1]
GT28
  MNR00_06660 [UNK72117.1]
GT39
  MNR00_05385 [UNK71888.1]
GT51
  MNR00_04470 [UNK71718.1]
GT119
  MNR00_06655 [UNK72116.1]
  MNR00_17180 [UNK70861.1]
GT133
  MNR00_13210 [UNK70114.1]
GTnc
  MNR00_11145 [UNK69726.1]
  MNR00_11120 [UNK69721.1]
  MNR00_13375 (fragment) [UNK70145.1]
  MNR00_11035 (fragment) [UNK69705.1]
  MNR00_11130 [UNK69723.1]
  MNR00_11210 [UNK69739.1]
  MNR00_11150 [UNK69727.1]
PL8
  MNR00_16720 [UNK70775.1]
  MNR00_02150 [UNK71278.1]
CE9
  MNR00_16340 (fragment) [UNK70702.1]
  MNR00_12645 [UNK70006.1]
CE14
  MNR00_00735 (MshB) [UNK71002.1]
CBM32
  MNR00_16165 [UNK70669.1]
  MNR00_10570 [UNK69621.1]
CBM48+GH13
  MNR00_09145 (GlgB) [UNK69356.1]
  MNR00_09135 (GlgX) [UNK69355.1]
CBM50
  MNR00_06010 [UNK72001.1]
CBM50+CBM50+CBM50+GH184
  MNR00_06600 [UNK72106.1]

Name of this entry: Microbacterium sp. H1-D42.